One subsystem of EMBL GEMs Micromonospora rifamycinica DSM 44983, a genome-scale metabolic model of Micromonospora rifamycinica DSM 44983: 36 reactions and 26 genes.
The model file names no subsystems; reactions are grouped by the subsystem or pathway that their identifiers have in BiGG, VMH, KEGG or MetaCyc, so a group may be only a fragment of its pathway.

reaction | equation | compartment | EC | gene rule | PMID
Cuprous Oxidase (Cu+1) | 4 Cu+ + 4 H+ + O2 -> 4 Cu2+ + 2 H2O | periplasm | 1.16.3 | WP_084261270.1 | -
FMNH2-dependent monooxygenase | Reduced FMN + Isethionic acid + O2 -> FMN + Glycolaldehyde + H+ + H2O + Sulfite | cytosol | 1.14.14.5 | WP_067306355.1 | -
FMNH2-dependent monooxygenase (methanesulfonate) | Reduced FMN + Methanesulfonate + O2 -> Formaldehyde + FMN + H+ + H2O + Sulfite | cytosol | 1.14.14.5 | WP_067306355.1 | -
FMNH2-dependent monooxygenase (ethanesulfonate) | Ethanesulfonate + Reduced FMN + O2 -> Acetaldehyde + FMN + H+ + H2O + Sulfite | cytosol | - | WP_067306355.1 | -
FMNH2-dependent monooxygenase (butanesulfonate) | Butanesulfonate + Reduced FMN + O2 -> Butanal + FMN + H+ + H2O + Sulfite | cytosol | 1.14.14.5 | WP_067306355.1 | -
FMNH2-dependent monooxygenase (sulfoacetate) | Reduced FMN + O2 + Sulfoacetate -> FMN + Glyoxylate + H+ + H2O + Sulfite | cytosol | - | WP_067306355.1 | -
Iron (II) transport via ABC system (periplasm) | ATP [cytosol] + H2O [cytosol] + Fe2+ [periplasm] -> ADP [cytosol] + Fe2+ [cytosol] + H+ [cytosol] + Phosphate [cytosol] | several | - | WP_067312483.1 | -
Fe-enterobactin transport via ABC system (periplasm) | ATP [cytosol] + H2O [cytosol] + Fe-enterobactin [periplasm] -> ADP [cytosol] + Fe-enterobactin [cytosol] + H+ [cytosol] + Phosphate [cytosol] | several | 3.6.3.34 | WP_067301014.1 and WP_067309675.1 and WP_084260983.1 and WP_089003920.1 | -
Fe-enterobactin reduction (Fe(III)-unloading) | FADH2 + 2 Fe-enterobactin -> 2 Enterochelin + FAD + 2 Fe2+ + 2 H+ | cytosol | - | - | -
Enterochelin Esterase | Enterochelin + 3 H2O -> 3 2,3-dihydroxybenzoylserine + 3 H+ | cytosol | 3.1.1 | - | -
Glycosyl transferase | Enterochelin + UDPglucose -> H+ + UDP + Enterobactin monoglycosylated | cytosol | - | WP_067305090.1 | -
Glycosyl transferase | UDPglucose + Enterobactin monoglycosylated -> H+ + UDP + Salmochelin-S4 | cytosol | - | WP_067305090.1 | -
Enterochelin transport (secretion periplasm) | Enterochelin [periplasm] + H+ [periplasm] -> H+ [cytosol] + Enterochelin [extracellular space] | several | - | - | -
Ferroxidase | 4 Fe2+ + 4 H+ + O2 -> 4 Fe3+ + 2 H2O | periplasm | 1.16.3.1 | WP_084261270.1 | -
Magnesium (Mg+2) ABC transporter (ubtake, periplasm) | ATP [cytosol] + H2O [cytosol] + Magnesium [periplasm] -> ADP [cytosol] + H+ [cytosol] + Magnesium [cytosol] + Phosphate [cytosol] | several | 3.6.3.2 | WP_084261245.1 | -
Sodium proton antiporter (H:NA is 2) (periplasm) | Sodium [cytosol] + 2 H+ [periplasm] -> 2 H+ [cytosol] + Sodium [periplasm] | several | - | WP_084261315.1 | -
Sodium transport out via proton antiport (cytoplasm to periplasm) | Sodium [cytosol] + H+ [periplasm] -> H+ [cytosol] + Sodium [periplasm] | several | - | WP_067302293.1 or WP_067303952.1 or WP_067304263.1 | -
Ammonia reversible transport (periplasm) | Ammonium [periplasm] <-> Ammonium [cytosol] | several | - | none (spontaneous) | -
Nitrite transport in via proton symport, reversible (periplasm) | H+ [periplasm] + Nitrite [periplasm] <-> H+ [cytosol] + Nitrite [cytosol] | several | - | - | -
O2 transport via diffusion (periplasm) | O2 [periplasm] <-> O2 [cytosol] | several | - | none (spontaneous) | -
Phosphate reversible transport via symport (periplasm) | H+ [periplasm] + Phosphate [periplasm] <-> H+ [cytosol] + Phosphate [cytosol] | several | - | WP_067311401.1 | -
Salmochelin S4 transport secretion periplasm | H+ [periplasm] + Salmochelin-S4 [periplasm] -> H+ [cytosol] + Salmochelin-S4 [extracellular space] | several | - | - | -
Sulfate transport in via proton symport (periplasm to cytoplasm) | H+ [periplasm] + Sulfate [periplasm] -> H+ [cytosol] + Sulfate [cytosol] | several | - | WP_067307059.1 | -
Cadmium (Cd+2) transport out via proton antiport (periplasm) | Cadmium [cytosol] + H+ [periplasm] -> H+ [cytosol] + Cadmium [periplasm] | several | - | WP_067309425.1 | -
Cadmium (+2) transport in via permease (no H+) | Cadmium [periplasm] -> Cadmium [cytosol] | several | - | - | -
Cobalt (Co+2) ABC transporter (periplasm) | ATP [cytosol] + Co2+ [cytosol] + H2O [cytosol] -> ADP [cytosol] + H+ [cytosol] + Phosphate [cytosol] + Co2+ [periplasm] | several | - | WP_067310086.1 | -
Cobalt II transport via ABC system periplasm I | ATP [cytosol] + H2O [cytosol] + Co2+ [periplasm] -> ADP [cytosol] + Co2+ [cytosol] + H+ [cytosol] + Phosphate [cytosol] | several | - | - | -
Cobalt (Co+2) transport out via proton antiport (periplasm) | Co2+ [cytosol] + H+ [periplasm] -> H+ [cytosol] + Co2+ [periplasm] | several | - | WP_067309425.1 | -
Potassium transport in via proton symport (periplasm) | H+ [periplasm] + Potassium [periplasm] -> H+ [cytosol] + Potassium [cytosol] | several | - | WP_067314240.1 or WP_067315220.1 | -
Potassium transport out via proton antiport (periplasm) | Potassium [cytosol] + H+ [periplasm] -> H+ [cytosol] + Potassium [periplasm] | several | - | WP_067303952.1 or WP_067304263.1 or WP_067304884.1 | -
Manganese (Mn+2) transport out via proton antiport (periplasm) | Mn2+ [cytosol] + H+ [periplasm] -> H+ [cytosol] + Mn2+ [periplasm] | several | - | WP_067309425.1 | -
Manganese Mn2 transport via ABC system periplasm | ATP [cytosol] + H2O [cytosol] + Mn2+ [periplasm] -> ADP [cytosol] + H+ [cytosol] + Mn2+ [cytosol] + Phosphate [cytosol] | several | 3.6.3.35 | WP_067307897.1 and WP_067307900.1 and WP_067307966.1 | -
Nickle (Ni+2) transport out via proton antiport (periplasm) | Nickel [cytosol] + H+ [periplasm] -> H+ [cytosol] + Nickel [periplasm] | several | - | WP_067309425.1 | -
Nickel transport via ABC system (uptake, periplasm) | ATP [cytosol] + H2O [cytosol] + Nickel [periplasm] -> ADP [cytosol] + H+ [cytosol] + Nickel [cytosol] + Phosphate [cytosol] | several | 3.6.3.24 | WP_067306084.1 and WP_067306090.1 and WP_067306092.1 | -
Zinc (Zn+2) transport out via proton antiport (periplasm) | Zinc [cytosol] + H+ [periplasm] -> H+ [cytosol] + Zinc [periplasm] | several | - | WP_067309425.1 | -
Zinc (Zn+2) transport via ABC system (periplasm) | ATP [cytosol] + H2O [cytosol] + Zinc [periplasm] -> ADP [cytosol] + H+ [cytosol] + Phosphate [cytosol] + Zinc [cytosol] | several | 3.6.3.5 | WP_067307897.1 and WP_067307900.1 and WP_067307966.1 | -

Genes: WP_067309425.1, WP_067310086.1, WP_084261270.1, WP_067305090.1, WP_067306355.1, WP_067312483.1, WP_067301014.1, WP_067309675.1, WP_084260983.1, WP_089003920.1, WP_067314240.1, WP_067315220.1, WP_067303952.1, WP_067304263.1, WP_067304884.1, WP_084261245.1, WP_067307897.1, WP_067307900.1, WP_067307966.1, WP_084261315.1, WP_067302293.1, WP_067306084.1, WP_067306090.1, WP_067306092.1, WP_067311401.1, WP_067307059.1

Subsystem: Inorganic Ion Transport and Metabolism